Organism: Moritella marina ATCC 15381. Proteins placed by automatic annotation (unreviewed entries).

Sub-pathway: glutaryl-CoA from L-lysine
Step 6 of 6: dihydrolipoyllysine-residue succinyltransferase (EC 2.3.1.61). Genes: odhB (FR932_07650, A0A5J6WJW6)
  N(6)-[(R)-dihydrolipoyl]-L-lysyl-[protein] + succinyl-CoA = N(6)-[(R)-S(8)-succinyldihydrolipoyl]-L-lysyl-[protein] + CoA [RHEA:15213]

Pathway: L-lysine degradation via saccharopine pathway (amino-acid degradation) in Moritella marina ATCC 15381.
